Response to iron deficiency

Organism: Prunus avium
Source: Plant Reactome R-PAV-9025714

Inferred computationally, by protein orthology, from the curated rice pathway; names of forms and residue numbers follow that pathway's proteins.

Parent pathway: Inorganic nutrients metabolism
Child pathways:
- Mugineic acid biosynthesis (followed by: Iron uptake and transport in root vascular system)
- Iron uptake and transport in root vascular system

Genes (sub-pathways included) (8): LOC110757772, NAS4, Pav_sc0000195.1_g330.1.mk, Pav_sc0000491.1_g770.1.mk, Pav_sc0000652.1_g480.1.mk, Pav_sc0001392.1_g240.1.mk, Pav_sc0005784.1_g090.1.mk, YSL3